Organism: Homo sapiens

Components:
BCLAF3 (BCLAF1 and THRAP3 family member 3, UniProt A2AJT9)
ERH (Enhancer of rudimentary homolog, UniProt P84090)
PRMT1 (Protein arginine N-methyltransferase 1, UniProt Q99873)

hu.MAP: huMAP3_10415.1
Evidence: machine learning method evidence used in automatic assertion (ECO:0008004)

Complex: Predicted complex BCLAF3-ERH-PRMT1
Complex Portal accession: CPX-17274